Organism: Drosophila melanogaster

Inferred computationally, by protein orthology, from the curated human pathway; names of forms and residue numbers follow that pathway's proteins.

Steps (the source gives no order):

1. I(1,3,4,5)P4 transports from the cytosol to the nucleus
I(1,3,4,5)P4 [cytosol] => I(1,3,4,5)P4 [nucleoplasm]
Enzyme or catalyst: Nuclear Pore Complex (NPC) [nuclear envelope], narrow pore channel activity
Where:
  I(1,3,4,5)P4 = 1D-myo-inositol 1,3,4,5-tetrakisphosphate(8-)
  Nuclear Pore Complex (NPC) = complex of 48 RAE1, 8 Nup358, 32 Nup93 complex, 32 Nup62 Complex, 32 mbo, 32 NDC1, 16 NUP188, 32 Nup107-160 complex, 16 NUPL2 (CG18787), 8 NUP153, 32 NUP50, 16 Nup44A, 8 Aladin(1-546), 16 Gp210, 8 Nup98-96(1-863), 8 NUP214, 16 Mgtor, 16 Nup214
  Nup93 complex = complex of Nup154, Nup93-2, NUP205, NUP35
  Nup62 Complex = complex of NUP58-1, NUP54, NUP62
  Nup107-160 complex = complex of Nup75, NUP43, NUP133, NUP160, Nup44A, Nup98-96(1-880), SEC13, NUP107, NUP37
References, PMID: 12027805, 12747803
Follows, from another pathway: I(1,4,5)P3 is phosphorylated to I(1,3,4,5)P4 by ITPKA/B/C in the cytosol
Leads on, in another pathway, to: I(1,3,4,5)P4 is phosphorylated to I(1,3,4,5,6)P5 by IPMK in the nucleus

2. I(1,3,4,6)P4 transports from the cytosol to the nucleus
I(1,3,4,6)P4 [cytosol] => I(1,3,4,6)P4 [nucleoplasm]
Enzyme or catalyst: Nuclear Pore Complex (NPC) [nuclear envelope], narrow pore channel activity
Where:
  I(1,3,4,6)P4 = myo-inositol 1,3,4,6-tetrakisphosphate(8-)
References, PMID: 12027805, 11909533
Leads on, in another pathway, to: I(1,3,4,6)P4 is phosphorylated to I(1,3,4,5,6)P5 by IPMK in the nucleus

3. I(1,4,5)P3 transports from the cytosol to the nucleus
IP3 [cytosol] => IP3 [nucleoplasm]
Enzyme or catalyst: Nuclear Pore Complex (NPC) [nuclear envelope], narrow pore channel activity
Where:
  IP3 = 1D-myo-inositol 1,4,5-trisphosphate(6-)
References, PMID: 12027805, 12747803
Follows, from another pathway: PI(4,5)P2 is hydrolysed to I(1,4,5)P3 and DAG by cytosolic PLC[2] at the plasma membrane; PI(4,5)P2 is hydrolysed to I(1,4,5)P3 and DAG by tethered PLC[1] at the plasma membrane; PL(C)D4:3xCa2+ hydrolse PI(4,5)P2 to I(1,4,5)P3 and DAG at the ER membrane; I(1,3,4,5)P4 is dephosphorylated to I(1,4,5)P3 by PTEN in the cytosol
Leads on, in another pathway, to: I(1,4,5)P3 is phosphorylated to I(1,3,4,5)P4 by IPMK in the nucleus

Genes (28): Aladin, CG18787, Gp210, Mgtor, Ndc1, Nup107, Nup133, Nup153, Nup154, Nup160, Nup188, Nup205, Nup214, Nup35, Nup358, Nup37, Nup43, Nup44A, Nup50, Nup54, Nup58, Nup62, Nup75, Nup93-2, Nup98-96, Rae1, Sec13, mbo

Name of the pathway: IP3 and IP4 transport between cytosol and nucleus
Reactome R-DME-1855196; GO: myo-inositol phosphate transport (GO:0033271)

Part of: Inositol phosphate metabolism

References, PMID: 12027805, 12747803